RNA processing > messenger ribonucleoparticle (mRNP) export > TREX/THO mRNP trafficking complex > THO subcomplex > component THOC5
Amborella trichopoda, MapMan bin assignment (PLAZA 5.0)

Identifier: 16.10.1.1.4
Parent bin: RNA processing > messenger ribonucleoparticle (mRNP) export > TREX/THO mRNP trafficking complex > THO subcomplex

Genes assigned to this bin (1):
- ATR1126G044
